# Cell cycle organisation > mitosis and meiosis > meiotic recombination > meiotic double strand break initiation > accessory protein (PRD3/PAIR1)

Organism: Avicennia marina
Source: MapMan bin assignment (PLAZA 5.0)

Genes assigned to this bin (1):
- MSTRG.20835

Identifier: 13.3.5.2.4
Parent bin: Cell cycle organisation > mitosis and meiosis > meiotic recombination > meiotic double strand break initiation
